Butanoate metabolism - Gluconobacter sphaericus
KEGG pathway gsp00650
Organism: Gluconobacter sphaericus (Prokaryotes > Bacteria > Alphaproteobacteria > Gluconobacter)
Projected from a reference pathway through KEGG orthologs, so not all of it need apply to this organism.
Class: Metabolism > Carbohydrate metabolism

## Reactions
Succinate semialdehyde => Succinate. Succinate semialdehyde + NAD+ + H2O <=> Succinate + NADH + H+ (R00713, EC 1.2.1.16). Catalysed by succinate-semialdehyde dehydrogenase / glutarate-semialdehyde dehydrogenase: IGS75_03105, IGS75_06295.
Succinate semialdehyde => Succinate. Succinate semialdehyde + NADP+ + H2O <=> Succinate + NADPH + H+ (R00714, EC 1.2.1.16, 1.2.1.79). Catalysed by succinate-semialdehyde dehydrogenase / glutarate-semialdehyde dehydrogenase: IGS75_03105, IGS75_06295.
Pyruvate => (S)-2-Acetolactate. (S)-2-Acetolactate + CO2 <=> 2 Pyruvate (R00226, EC 2.2.1.6). Catalysed by acetolactate synthase I/II/III large subunit: ilvB (IGS75_06100); acetolactate synthase I/III small subunit: ilvN (IGS75_06105).
Diacetyl => (S)-Acetoin. Diacetyl + NADH + H+ <=> (S)-Acetoin + NAD+ (R09078, EC 1.1.1.304). Catalysed by meso-butanediol dehydrogenase / (S,S)-butanediol dehydrogenase / diacetyl reductase: IGS75_12600.
(S)-Acetoin <=> (S,S)-Butane-2,3-diol. (S,S)-Butane-2,3-diol + NAD+ <=> (S)-Acetoin + NADH + H+ (R03707, EC 1.1.1.76). Catalysed by meso-butanediol dehydrogenase / (S,S)-butanediol dehydrogenase / diacetyl reductase: IGS75_12600.
meso-2,3-Butanediol <=> (R)-Acetoin. meso-2,3-Butanediol + NAD+ <=> (R)-Acetoin + NADH + H+ (R10505, EC 1.1.1.-). Catalysed by meso-butanediol dehydrogenase / (S,S)-butanediol dehydrogenase / diacetyl reductase: IGS75_12600.
